Multi-process regulation > circadian clock system > evening element regulation > Evening Complex (EC) > component ELF4
Chenopodium quinoa, MapMan bin assignment (MapMan store resource 546)

Identifier: 27.1.6.3.3
Parent bin: Multi-process regulation > circadian clock system > evening element regulation > Evening Complex (EC)

Genes assigned to this bin (7):
- aur62009009-ra
- aur62012246-ra
- aur62012247-ra
- aur62022877-ra
- aur62022878-ra
- aur62023293-ra
- aur62043979-ra
